A KEGG organism pathway
Organism: Pectobacterium polaris (Prokaryotes > Bacteria > Enterobacteria > Pectobacterium)
Projected from a reference pathway through KEGG orthologs, so not all of it need apply to this organism.
Only part of this genome's gene assignments is listed here.

Reaction sequence 1
Step 1: Chorismate <=> Isochorismate (R01717, EC 5.4.4.2). Catalysed by isochorismate synthase: BJK05_19375; menaquinone-specific isochorismate synthase: BJK05_00790.
Step 2: Isochorismate => 2-Succinyl-5-enolpyruvyl-6-hydroxy-3-cyclohexene-1-carboxylate. Isochorismate + 2-Oxoglutarate <=> 2-Succinyl-5-enolpyruvyl-6-hydroxy-3-cyclohexene-1-carboxylate + CO2 (R08165, EC 2.2.1.9). Catalysed by 2-succinyl-5-enolpyruvyl-6-hydroxy-3-cyclohexene-1-carboxylate synthase: BJK05_00795.
Step 3: 2-Succinyl-5-enolpyruvyl-6-hydroxy-3-cyclohexene-1-carboxylate => (1R,6R)-6-Hydroxy-2-succinylcyclohexa-2,4-diene-1-carboxylate. 2-Succinyl-5-enolpyruvyl-6-hydroxy-3-cyclohexene-1-carboxylate <=> (1R,6R)-6-Hydroxy-2-succinylcyclohexa-2,4-diene-1-carboxylate + Pyruvate (R08166, EC 4.2.99.20). Catalysed by 2-succinyl-6-hydroxy-2,4-cyclohexadiene-1-carboxylate synthase: BJK05_00800.
Step 4: (1R,6R)-6-Hydroxy-2-succinylcyclohexa-2,4-diene-1-carboxylate => 2-Succinylbenzoate. 2-Succinylbenzoate + H2O <=> (1R,6R)-6-Hydroxy-2-succinylcyclohexa-2,4-diene-1-carboxylate (R04031, EC 4.2.1.113). Catalysed by o-succinylbenzoate synthase: BJK05_00810, BJK05_06130.
Step 5: 2-Succinylbenzoate => 2-Succinylbenzoyl-CoA. ATP + 2-Succinylbenzoate + CoA <=> AMP + Diphosphate + 2-Succinylbenzoyl-CoA (R04030, EC 6.2.1.26). Catalysed by o-succinylbenzoate---CoA ligase: BJK05_00815.
Step 6: 2-Succinylbenzoyl-CoA <=> 1,4-Dihydroxy-2-naphthoyl-CoA. 2-Succinylbenzoyl-CoA <=> 1,4-Dihydroxy-2-naphthoyl-CoA + H2O (R07263, EC 4.1.3.36). Catalysed by naphthoate synthase: BJK05_00805.
Step 7: 1,4-Dihydroxy-2-naphthoyl-CoA => 1,4-Dihydroxy-2-naphthoate. 1,4-Dihydroxy-2-naphthoyl-CoA + H2O <=> 1,4-Dihydroxy-2-naphthoate + CoA (R07262, EC 3.1.2.28). Catalysed by 1,4-dihydroxy-2-naphthoyl-CoA hydrolase: BJK05_07570.
Step 8: 1,4-Dihydroxy-2-naphthoate + all-trans-Polyprenyl diphosphate => Demethylmenaquinol. all-trans-Polyprenyl diphosphate + 1,4-Dihydroxy-2-naphthoate <=> Demethylmenaquinol + Diphosphate + CO2 (R10757, EC 2.5.1.74). Catalysed by 1,4-dihydroxy-2-naphthoate polyprenyltransferase: BJK05_15365.
Step 9: Demethylmenaquinol => Menaquinol. Demethylmenaquinol + S-Adenosyl-L-methionine <=> Menaquinol + S-Adenosyl-L-homocysteine (R09736, EC 2.1.1.163). Catalysed by demethylmenaquinone methyltransferase / 2-methoxy-6-polyprenyl-1,4-benzoquinol methylase: BJK05_17505.

Reaction sequence 2
Step 1: Chorismate <=> 4-Hydroxybenzoate. 4-Hydroxybenzoate + Pyruvate <=> Chorismate (R01302, EC 4.1.3.40). Catalysed by chorismate lyase: BJK05_19540.
Step 2: 4-Hydroxybenzoate + all-trans-Polyprenyl diphosphate => 4-Hydroxy-3-polyprenylbenzoate. all-trans-Polyprenyl diphosphate + 4-Hydroxybenzoate <=> 4-Hydroxy-3-polyprenylbenzoate + Diphosphate (R05000, EC 2.5.1.39). Catalysed by 4-hydroxybenzoate polyprenyltransferase: BJK05_19545.
Step 3: 4-Hydroxy-3-polyprenylbenzoate => 2-Polyprenylphenol. 2-Polyprenylphenol + CO2 <=> 4-Hydroxy-3-polyprenylbenzoate (R04985, EC 4.1.1.98). Catalysed by 4-hydroxy-3-polyprenylbenzoate decarboxylase: BJK05_17550; flavin prenyltransferase: BJK05_09190.
Step 4: 2-Polyprenylphenol => 2-Polyprenyl-6-hydroxyphenol. 2-Polyprenylphenol + NADPH + H+ + Oxygen <=> 2-Polyprenyl-6-hydroxyphenol + NADP+ + H2O (R08768, EC 1.14.13.240). Catalysed by 2-polyprenylphenol 6-hydroxylase: BJK05_19270.
Step 5: 2-Polyprenyl-6-hydroxyphenol => 2-Polyprenyl-6-methoxyphenol. 2-Polyprenyl-6-hydroxyphenol + S-Adenosyl-L-methionine <=> 2-Polyprenyl-6-methoxyphenol + S-Adenosyl-L-homocysteine (R08769, EC 2.1.1.222). Catalysed by 2-polyprenyl-6-hydroxyphenyl methylase / 3-demethylubiquinone-9 3-methyltransferase: BJK05_00760.
Step 6: 2-Polyprenyl-6-methoxyphenol => 2-Methoxy-6-all-trans-polyprenyl-1,4-benzoquinol. 2-Polyprenyl-6-methoxyphenol + Oxygen <=> 2-Methoxy-6-all-trans-polyprenyl-1,4-benzoquinol + H2O (R12658, EC 1.14.13.-). Catalysed by 2-octaprenyl-6-methoxyphenol hydroxylase: BJK05_19275.
Step 7: 2-Methoxy-6-all-trans-polyprenyl-1,4-benzoquinol => 5-Methoxy-2-methyl-3-(all-trans-polyprenyl)benzene-1,4-diol. S-Adenosyl-L-methionine + 2-Methoxy-6-all-trans-polyprenyl-1,4-benzoquinol <=> S-Adenosyl-L-homocysteine + 5-Methoxy-2-methyl-3-(all-trans-polyprenyl)benzene-1,4-diol (R09737, EC 2.1.1.201). Catalysed by demethylmenaquinone methyltransferase / 2-methoxy-6-polyprenyl-1,4-benzoquinol methylase: BJK05_17505.
Step 8: 5-Methoxy-2-methyl-3-(all-trans-polyprenyl)benzene-1,4-diol => 3-Demethylubiquinol. 5-Methoxy-2-methyl-3-(all-trans-polyprenyl)benzene-1,4-diol + Reduced acceptor + Oxygen <=> 3-Demethylubiquinol + Acceptor + H2O (R12067, EC 1.14.99.60). Catalysed by 3-demethoxyubiquinol 3-hydroxylase: ubiF (BJK05_01160).
Step 9: 3-Demethylubiquinol => Ubiquinol. S-Adenosyl-L-methionine + 3-Demethylubiquinol <=> S-Adenosyl-L-homocysteine + Ubiquinol (R12657, EC 2.1.1.64). Catalysed by 2-polyprenyl-6-hydroxyphenyl methylase / 3-demethylubiquinone-9 3-methyltransferase: BJK05_00760.

Further reactions
  Phylloquinone => Phylloquinol. Phylloquinone + NADH + H+ <=> Phylloquinol + NAD+ (R03816, EC 1.6.5.2). Catalysed by NAD(P)H dehydrogenase (quinone): BJK05_21155; NAD(P)H dehydrogenase (quinone): BJK05_12125; NAD(P)H dehydrogenase (quinone): BJK05_16225.
  Links 2-Polyprenyl-3-methyl-6-methoxy-1,4-benzoquinone and 2-Polyprenyl-3-methyl-5-hydroxy-6-methoxy-1,4-benzoquinone. 2-Polyprenyl-3-methyl-6-methoxy-1,4-benzoquinone + Reduced acceptor + Oxygen <=> 2-Polyprenyl-3-methyl-5-hydroxy-6-methoxy-1,4-benzoquinone + Acceptor + H2O (R08775, EC 1.14.13.-). Catalysed by 3-demethoxyubiquinol 3-hydroxylase: ubiF.
  Menaquinone => Menaquinol. Menaquinone + H+ + NADH <=> Menaquinol + NAD+ (R02964, EC 1.6.5.2). Catalysed by NAD(P)H dehydrogenase (quinone): BJK05_21155; NAD(P)H dehydrogenase (quinone): BJK05_12125; NAD(P)H dehydrogenase (quinone): BJK05_16225.
  2-Polyprenyl-6-methoxyphenol + Oxygen <=> 2-Polyprenyl-6-methoxy-1,4-benzoquinone + H2O (R08773, EC 1.14.13.-). Catalysed by 2-octaprenyl-6-methoxyphenol hydroxylase: BJK05_19275.
  2-Polyprenyl-6-methoxy-1,4-benzoquinone + S-Adenosyl-L-methionine <=> 2-Polyprenyl-3-methyl-6-methoxy-1,4-benzoquinone + S-Adenosyl-L-homocysteine (R08774). Catalysed by demethylmenaquinone methyltransferase / 2-methoxy-6-polyprenyl-1,4-benzoquinol methylase: BJK05_17505.

The pathway described above: Ubiquinone and other terpenoid-quinone biosynthesis - Pectobacterium polaris
KEGG pathway ppoa00130
Class: Metabolism > Metabolism of cofactors and vitamins

Ubiquinone (UQ), also called coenzyme Q, and plastoquinone (PQ) are electron carriers in oxidative phosphorylation and photosynthesis, respectively. The quinoid nucleus of ubiquinone is derived from the shikimate pathway; 4-hydroxybenzoate is directly formed from chorismate in bacteria, while it can be formed from either chorismate or tyrosine in yeast. The following biosynthesis of terpenoid moiety involves reactions of prenylation, decarboxylation, and three hydroxylations alternating with three methylations. The order of these reactions are somewhat different between bacteria and yeast. Phylloquinone (vitamin K1), menaquinone (vitamin K2), and tocopherol (vitamin E) are fat-soluble vitamins. Phylloquinone is a compound present in all photosynthetic plants serving as a cofactor for photosystem I-mediated electron transport. Menaquinone is an obligatory component of the electron-transfer pathway in bacteria.

Modules complete in this genome
  Menaquinone biosynthesis, chorismate (+ polyprenyl-PP) => menaquinol (M00116)
  Ubiquinone biosynthesis, prokaryotes, chorismate (+ polyprenyl-PP) => ubiquinol (M00117)
